Cellular respiration > tricarboxylic acid cycle > succinyl-CoA ligase heterodimer > subunit beta
Triticum dicoccoides, MapMan bin assignment (PLAZA 5.0)

Identifier: 2.3.5.2
Parent bin: Cellular respiration > tricarboxylic acid cycle > succinyl-CoA ligase heterodimer

Genes assigned to this bin (2):
- TRIDC6AG034990
- TRIDC6BG041700
